Fatty acid biosynthesis in Urocitellus parryii

Class: Lipid metabolism. Proteins placed by automatic annotation (unreviewed entries).

Member: beta-ketoacyl-[acyl-carrier-protein] synthase I (EC 2.3.1.41). Genes: OXSM (A0A8D2GUC2)
  a fatty acyl-[ACP] + malonyl-[ACP] + H(+) = a 3-oxoacyl-[ACP] + holo-[ACP] + CO2 [RHEA:22836]
  dodecanoyl-[ACP] + malonyl-[ACP] + H(+) = 3-oxotetradecanoyl-[ACP] + holo-[ACP] + CO2 [RHEA:41884]
  tetradecanoyl-[ACP] + malonyl-[ACP] + H(+) = 3-oxohexadecanoyl-[ACP] + holo-[ACP] + CO2 [RHEA:41900]
  hexanoyl-[ACP] + malonyl-[ACP] + H(+) = 3-oxooctanoyl-[ACP] + holo-[ACP] + CO2 [RHEA:41836]
  octanoyl-[ACP] + malonyl-[ACP] + H(+) = 3-oxodecanoyl-[ACP] + holo-[ACP] + CO2 [RHEA:41852]
  decanoyl-[ACP] + malonyl-[ACP] + H(+) = 3-oxododecanoyl-[ACP] + holo-[ACP] + CO2 [RHEA:41868]
  butanoyl-[ACP] + malonyl-[ACP] + H(+) = 3-oxohexanoyl-[ACP] + holo-[ACP] + CO2 [RHEA:41820]
Member: very-long-chain 3-oxoacyl-CoA synthase (EC 2.3.1.199). Genes: ELOVL4 (A0A8D2HQS7), ELOVL7 (A0A8D2KHF4), ELOVL1 (A0A8D2KNY6)
  a very-long-chain acyl-CoA + malonyl-CoA + H(+) = a very-long-chain 3-oxoacyl-CoA + CO2 + CoA [RHEA:32727]
Member: very-long-chain 3-oxoacyl-CoA synthase (EC 2.3.1.199). Genes: ELOVL6 (A0A8D2KKD4)
  a very-long-chain acyl-CoA + malonyl-CoA + H(+) = a very-long-chain 3-oxoacyl-CoA + CO2 + CoA [RHEA:32727]
  hexadecanoyl-CoA + malonyl-CoA + H(+) = 3-oxooctadecanoyl-CoA + CO2 + CoA [RHEA:35315]
  (9Z,12Z,15Z)-octadecatrienoyl-CoA + malonyl-CoA + H(+) = (11Z,14Z,17Z)-3-oxoeicosatrienoyl-CoA + CO2 + CoA [RHEA:36523]
  (9Z)-octadecenoyl-CoA + malonyl-CoA + H(+) = 3-oxo-(11Z)-eicosenoyl-CoA + CO2 + CoA [RHEA:36511]
  (9Z,12Z)-octadecadienoyl-CoA + malonyl-CoA + H(+) = (11Z,14Z)-3-oxoicosa-11,14-dienoyl-CoA + CO2 + CoA [RHEA:36503]
  (9Z)-hexadecenoyl-CoA + malonyl-CoA + H(+) = 3-oxo-(11Z)-octadecenoyl-CoA + CO2 + CoA [RHEA:39675]
  dodecanoyl-CoA + malonyl-CoA + H(+) = 3-oxotetradecanoyl-CoA + CO2 + CoA [RHEA:60140]
  tetradecanoyl-CoA + malonyl-CoA + H(+) = 3-oxohexadecanoyl-CoA + CO2 + CoA [RHEA:39167]
Member: [acyl-carrier-protein] S-malonyltransferase (EC 2.3.1.39). Genes: MCAT (A0A8D2KCL4)
  holo-[ACP] + malonyl-CoA = malonyl-[ACP] + CoA [RHEA:41792]
Member: very-long-chain (3R)-3-hydroxyacyl-CoA dehydratase (EC 4.2.1.134). Genes: HACD3 (A0A8D2GI65), HACD1 (A0A8D2H6G7), HACD2 (A0A8D2ICI6), HACD4 (A0A8D2IDW2)
  a very-long-chain (3R)-3-hydroxyacyl-CoA = a very-long-chain (2E)-enoyl-CoA + H2O [RHEA:45812]
  (3R)-hydroxyhexadecanoyl-CoA = (2E)-hexadecenoyl-CoA + H2O [RHEA:39159]
